MapMan bin: Secondary metabolism > phenolics > flavonoid biosynthesis > polyketide/acetate pathway > 3-ketoacyl-CoA thiolase (KAT)
Species: Spirodela polyrhiza
Database: MapMan bin assignment (PLAZA 5.0)
Identifier: 9.2.2.1.3
Parent bin: Secondary metabolism > phenolics > flavonoid biosynthesis > polyketide/acetate pathway

Genes assigned to this bin (1):
- Spipo1G0017800
